Pathway: Mismatch repair - Paraburkholderia phymatum
KEGG pathway bph03430
Organism: Paraburkholderia phymatum (Prokaryotes > Bacteria > Betaproteobacteria > Paraburkholderia)
Genes are placed on KEGG's reference pathway by orthology. The organism may not use every step.
Class: Genetic Information Processing > Replication and repair

[Genes]
Bphy_1399: DNA mismatch repair protein MutS [K03555]
Bphy_2485: DNA mismatch repair protein MutL [K03572]
Bphy_1590: UvrD/REP helicase [K03657; EC 5.6.2.4]
Bphy_0801: UvrD/REP helicase [K03657; EC 5.6.2.4]
Bphy_0539: exodeoxyribonuclease VII, large subunit [K03601; EC 3.1.11.6]
Bphy_3950: exodeoxyribonuclease VII, small subunit [K03602; EC 3.1.11.6]
Bphy_1448: single-stranded-DNA-specific exonuclease RecJ [K07462; EC 3.1.-.-]
Bphy_0341: single-strand binding protein [K03111]
Bphy_2079: DNA polymerase III, alpha subunit [K02337; EC 2.7.7.7]
Bphy_0002: DNA polymerase III, beta subunit [K02338; EC 2.7.7.7]
Bphy_0951: DNA polymerase III, subunits gamma and tau [K02343; EC 2.7.7.7]
Bphy_2586: DNA polymerase III, delta subunit [K02340; EC 2.7.7.7]
Bphy_1044: DNA polymerase III, delta prime subunit [K02341; EC 2.7.7.7]
Bphy_0677: DNA polymerase III, epsilon subunit [K02342; EC 2.7.7.7]
Bphy_0867: DNA polymerase III, epsilon subunit [K02342; EC 2.7.7.7]
Bphy_2224: DNA polymerase III chi subunit HolC [K02339; EC 2.7.7.7]
Bphy_1343: DNA ligase, NAD-dependent [K01972; EC 6.5.1.2]
